XMP biosynthesis via de novo pathway in Halobacillus trueperi

Class: Purine metabolism. Proteins placed by automatic annotation (unreviewed entries).

Sub-pathway: XMP from IMP
Step 1 of 1: IMP dehydrogenase (EC 1.1.1.205). Genes: guaB (DYE48_06680, A0A3D8VNW5)
  IMP + NAD(+) + H2O = XMP + NADH + H(+) [RHEA:11708]
